Solute transport > primary active transport > ABC superfamily > ABC1 family
Oryza sativa Japonica Group, MapMan bin assignment (MapMan store resource 541)

Identifier: 24.1.3.1
Parent bin: Solute transport > primary active transport > ABC superfamily
Child terms with annotated genes: Solute transport > primary active transport > ABC superfamily > ABC1 family > subfamily ABCB transporter (26); Solute transport > primary active transport > ABC superfamily > ABC1 family > subfamily ABCC transporter (17); Solute transport > primary active transport > ABC superfamily > ABC1 family > subfamily ABCD transporter (3)

Solute transport > primary active transport > ABC superfamily > ABC1 family > subfamily ABCB transporter (26):
- LOC107275736 (ABC transporter B family member 11)
- LOC107276580 (ABC transporter B family member 19)
- LOC4323895 (ABC transporter B family member 4)
- LOC4323896 (ABC transporter B family member 11)
- LOC4324305 (ABC transporter B family member 20)
- LOC4324312 (ABC transporter B family member 26, chloroplastic)
- LOC4324720 (putative ABC transporter B family member 8)
- LOC4325158 (ABC transporter B family member 21)
- LOC4325290 (ABC transporter B family member 4)
- LOC4326410 (ABC transporter B family member 11)
- LOC4328570 (putative multidrug resistance protein)
- LOC4330390 (ABC transporter B family member 2)
- LOC4332438 (ABC transporter B family member 20)
- LOC4335787 (ABC transporter B family member 29, chloroplastic)
- LOC4336189 (ABC transporter B family member 15)
- LOC4337173 (ABC transporter B family member 19)
- LOC4339511 (ABC transporter B family member 4)
- LOC4339984 (ABC transporter B family member 25, mitochondrial)
- LOC4343172 (ABC transporter B family member 28)
- LOC4346344 (ABC transporter B family member 1)
- LOC9268765 (ABC transporter B family member 11)
- LOC9270100 (ABC transporter B family member 9)
- LOC_Os03g54790
- LOC_Os05g04610
- LOC_Os08g05690
- LOC_Os08g05710

Solute transport > primary active transport > ABC superfamily > ABC1 family > subfamily ABCC transporter (17):
- LOC9266691 (putative ABC transporter C family member 15)
- LOC_Os02g18700
- LOC4336810 (putative ABC transporter C family member 15)
- LOC4340331 (ABC transporter C family member 13)
- LOC4349819 (ABC transporter C family member 10)
- LOC4329047 (ABC transporter C family member 3)
- LOC_Os06g36650
- LOC4352527 (ABC transporter C family member 10)
- LOC4340195 (ABC transporter C family member 10)
- LOC_Os04g49890
- LOC4327122 (ABC transporter C family member 3)
- LOC4337027 (ABC transporter C family member 2)
- LOC4326284 (ABC transporter C family member 4)
- LOC4335176 (ABC transporter C family member 14)
- LOC4335177 (ABC transporter C family member 4)
- LOC4338040 (ABC transporter C family member 8)
- LOC4331585 (ABC transporter C family member 13-like)

Solute transport > primary active transport > ABC superfamily > ABC1 family > subfamily ABCD transporter (3):
LOC4324471, LOC4324587, LOC4337574
